MapMan bin: Protein biosynthesis > organelle machinery > plastidial ribosome > small ribosomal subunit proteome > component psRPS13 or mtRPS13
Species: Oryza sativa Kitaake
Database: MapMan bin assignment (PLAZA 5.0)
Identifier: 17.7.2.2.13
Parent bin: Protein biosynthesis > organelle machinery > plastidial ribosome > small ribosomal subunit proteome

Genes assigned to this bin (1):
- OsKitaake03g306800
